L-arabinose degradation via L-ribulose in Ancrocorticia populi

Class: Carbohydrate degradation. Proteins placed by automatic annotation (unreviewed entries).

Sub-pathway: D-xylulose 5-phosphate from L-arabinose (bacterial route)
Step 1 of 3: L-arabinose isomerase (EC 5.3.1.4). Genes: araA (DD236_11435, A0A2V1K1P8)
  beta-L-arabinopyranose = L-ribulose [RHEA:14821]
Step 2 of 3: ribulokinase (EC 2.7.1.16). Genes: DD236_07890 (A0A2V1K435)
  L-ribulose + ATP = L-ribulose 5-phosphate + ADP + H(+) [RHEA:22072]
